KBase model GCF_000025865.1: Sulfur metabolism
Organism: Methanohalophilus mahii DSM 5219
4 reactions and 1 gene.
The model file names no subsystems; reactions are grouped by the subsystem or pathway that their identifiers have in BiGG, VMH, KEGG or MetaCyc, so a group may be only a fragment of its pathway.

- APS + trdrd → AMP + H+ + Sulfite + trdox in the cytosol. AMP,sulfite:thioredoxin-disulfide oxidoreductase(adenosine-5'-phosphosulfate-forming) (EC 1.8.4.10), encoded by MMAH_RS03550.
- 3 NADPH + 3 H+ + Sulfite → 3 H2O + 3 NADP + H2S in the cytosol. hydrogen-sulfide:NADP+ oxidoreductase (EC 1.8.1.2, 1.8.2.2), no gene assigned.
- 3-phosphoadenylylsulfate + trdrd → Adenosine 3-5-bisphosphate + H+ + Sulfite + trdox in the cytosol. adenosine 3',5'-bisphosphate,sulfite:oxidized-thioredoxin oxidoreductase (3'-phosphoadenosine-5'-phosphosulfate -forming) (EC 1.8.4.8), encoded by MMAH_RS03550.
- H2O + Homocysteine → NH3 + H+ + 2-Oxobutyrate + H2S in the cytosol. L-homocysteine hydrogen-sulfide-lyase (deaminating; 2-oxobutanoate-forming) (EC 4.4.1.2), no gene assigned.